Valine, leucine and isoleucine degradation in Eisenbergiella massiliensis (metagenomic species pangenome msp_0018)
Subsystem of Gut microbiome atlas model msp_0018, a genome-scale metabolic model of Eisenbergiella massiliensis (metagenomic species pangenome msp_0018). It holds 13 reactions.
The model file names no subsystems; reactions are grouped by the subsystem or pathway that their identifiers have in BiGG, VMH, KEGG or MetaCyc, so a group may be only a fragment of its pathway.

- L-methylmalonyl-CoA ⇌ Succinyl-CoA in the cytosol. (R)-2-Methyl-3-oxopropanoyl-CoA CoA-carbonylmutase (EC 5.4.99.2), no gene assigned.
- 2-Oxoglutarate + L-Leucine ⇌ L-Glutamate + 4MOP in the cytosol. L-Leucine:2-oxoglutarate aminotransferase (EC 2.6.1.42, 2.6.1.6, 2.6.1.67), no gene assigned.
- 2-Oxoglutarate + L-Valine ⇌ L-Glutamate + 3-Methyl-2-oxobutanoate in the cytosol. L-Valine:2-oxoglutarate aminotransferase (EC 2.6.1.42, 2.6.1.6), no gene assigned.
- 2-Oxoglutarate + L-Isoleucine ⇌ L-Glutamate + 3MOP in the cytosol. L-Isoleucine:2-oxoglutarate aminotransferase (EC 2.6.1.42), no gene assigned.
- ATP + Propionyl-CoA + H2CO3 → ADP + Phosphate + H+ + D-methylmalonyl-CoA in the cytosol. Propanoyl-CoA:carbon-dioxide ligase (ADP-forming) (EC 6.4.1.3), no gene assigned.
- L-methylmalonyl-CoA ⇌ D-methylmalonyl-CoA in the cytosol. (R)-2-Methyl-3-oxopropanoyl-CoA 2-epimerase (EC 5.1.99.1), no gene assigned.
- HMG-CoA ⇌ H2O + 3-Methylglutaconyl-CoA in the cytosol. (S)-3-Hydroxy-3-methylglutaryl-CoA hydro-lyase (EC 4.2.1.18), no gene assigned.
- ATP + H2CO3 + Dimethylacryloyl-CoA ⇌ ADP + Phosphate + H+ + 3-Methylglutaconyl-CoA in the cytosol. 3-Methylcrotonoyl-CoA:carbon-dioxide ligase (ADP-forming) (EC 6.4.1.4), no gene assigned.
- H2O + NAD + 3-Oxo-2-methylpropanoate → NADH + 2 H+ + Methylmalonate in the cytosol. (S)-Methylmalonate semialdehyde:NAD+ oxidoreductase (EC 1.2.1.3), no gene assigned.
- 3-Hydroxyisovaleryl-CoA → H2O + Dimethylacryloyl-CoA in the cytosol. 3-Hydroxyisopentyl-CoA hydro-lyase (EC 4.2.1.17), no gene assigned.
- FADH2 + Dimethylacryloyl-CoA → FAD + Isovaleryl-CoA in the cytosol. 3-Methylbutanoyl-CoA:(acceptor) 2,3-oxidoreductase (EC 1.3.99.3, 1.3.99.10), no gene assigned.
- 2-methyl-3-hydroxy-butyryl-CoA ⇌ H2O + Tiglyl-CoA in the cytosol. (2S,3S)-3-Hydroxy-2-methylbutanoyl-CoA hydro-liase (EC 4.2.1.17), no gene assigned.
- H2O + Methacrylyl-CoA ⇌ (S)-3-Hydroxyisobutyryl-CoA in the cytosol. (S)-3-Hydroxyisobutyryl-CoA hydro-lyase (EC 4.2.1.17), no gene assigned.